# RNA biosynthesis > RNA polymerase II-dependent transcription > transcription co-activation > MEDIATOR complex > head module > component MED11

Organism: Magnolia biondii
Source: MapMan bin assignment (PLAZA 5.0)

Genes assigned to this bin (1):
- MBI19_g29445_MAGBIO

Identifier: 15.3.4.4.1.3
Parent bin: RNA biosynthesis > RNA polymerase II-dependent transcription > transcription co-activation > MEDIATOR complex > head module
